Regulon: OGLUM06G01860 targets (part 2 of 4)
Species: Oryza glumaepatula
Database: PlantRegMap
Method: promoter scan with the factor's binding motif, no further support

Genes with the motif in their promoter, continued:
OGLUM02G20270, OGLUM02G20280, OGLUM02G20300, OGLUM02G20320, OGLUM02G20350, OGLUM02G20390, OGLUM02G20420, OGLUM02G20490, OGLUM02G20510, OGLUM02G20550, OGLUM02G20580, OGLUM02G20590, OGLUM02G20600, OGLUM02G20620, OGLUM02G20630, OGLUM02G20660, OGLUM02G20670, OGLUM02G20740, OGLUM02G20780, OGLUM02G20810, OGLUM02G20830, OGLUM02G20850, OGLUM02G20880, OGLUM02G20900, OGLUM02G20930,
OGLUM02G20940, OGLUM02G20990, OGLUM02G21070, OGLUM02G21100, OGLUM02G21130, OGLUM02G21140, OGLUM02G21150, OGLUM02G21160, OGLUM02G21220, OGLUM02G21280, OGLUM02G21300, OGLUM02G21310, OGLUM02G21320, OGLUM02G21480, OGLUM02G21490, OGLUM02G21600, OGLUM02G21620, OGLUM02G21720, OGLUM02G21730, OGLUM02G21870, OGLUM02G21950, OGLUM02G21980, OGLUM02G21990, OGLUM02G22040, OGLUM02G22070,
OGLUM02G22100, OGLUM02G22300, OGLUM02G22340, OGLUM02G22360, OGLUM02G22440, OGLUM02G22450, OGLUM02G22460, OGLUM02G22700, OGLUM02G22720, OGLUM02G22800, OGLUM02G22820, OGLUM02G22900, OGLUM02G22920, OGLUM02G22970, OGLUM02G23000, OGLUM02G23050, OGLUM02G23130, OGLUM02G23160, OGLUM02G23220, OGLUM02G23310, OGLUM02G23340, OGLUM02G23370, OGLUM02G23390, OGLUM02G23410, OGLUM02G23430,
OGLUM02G23460, OGLUM02G23660, OGLUM02G23700, OGLUM02G23730, OGLUM02G23760, OGLUM02G23850, OGLUM02G23870, OGLUM02G24080, OGLUM02G24110, OGLUM02G24120, OGLUM02G24180, OGLUM02G24230, OGLUM02G24340, OGLUM02G24380, OGLUM02G24390, OGLUM02G24550, OGLUM02G24660, OGLUM02G24820, OGLUM02G24830, OGLUM02G24940, OGLUM02G25020, OGLUM02G25130, OGLUM02G25170, OGLUM02G25220, OGLUM02G25310,
OGLUM02G25350, OGLUM02G25480, OGLUM02G25510, OGLUM02G25660, OGLUM02G25680, OGLUM02G25710, OGLUM02G25740, OGLUM02G25750, OGLUM02G25870, OGLUM02G26030, OGLUM02G26080, OGLUM02G26100, OGLUM02G26180, OGLUM02G26190, OGLUM02G26200, OGLUM02G26260, OGLUM02G26330, OGLUM02G26400, OGLUM02G26410, OGLUM02G26420, OGLUM02G26470, OGLUM02G26480, OGLUM02G26550, OGLUM02G26560, OGLUM02G26580,
OGLUM02G26610, OGLUM02G26620, OGLUM02G26650, OGLUM02G26670, OGLUM02G26790, OGLUM02G26850, OGLUM02G26870, OGLUM02G26920, OGLUM02G26950, OGLUM02G26970, OGLUM02G27010, OGLUM02G27040, OGLUM02G27060, OGLUM02G27130, OGLUM02G27250, OGLUM02G27270, OGLUM02G27370, OGLUM02G27380, OGLUM02G27450, OGLUM02G27520, OGLUM02G27630, OGLUM02G27660, OGLUM02G27670, OGLUM02G27850, OGLUM02G27860,
OGLUM02G28010, OGLUM02G28030, OGLUM02G28110, OGLUM02G28130, OGLUM02G28170, OGLUM02G28300, OGLUM02G28310, OGLUM02G28350, OGLUM02G28370, OGLUM02G28390, OGLUM02G28440, OGLUM02G28450, OGLUM02G28510, OGLUM02G28590, OGLUM02G28630, OGLUM02G28660, OGLUM02G28720, OGLUM02G28780, OGLUM02G28790, OGLUM02G28800, OGLUM02G28830, OGLUM02G28840, OGLUM02G28920, OGLUM02G28990, OGLUM02G29000,
OGLUM02G29060, OGLUM02G29080, OGLUM02G29110, OGLUM02G29140, OGLUM02G29200, OGLUM02G29250, OGLUM02G29260, OGLUM02G29270, OGLUM02G29280, OGLUM02G29370, OGLUM02G29380, OGLUM02G29410, OGLUM02G29460, OGLUM02G29500, OGLUM02G29530, OGLUM02G29550, OGLUM02G29570, OGLUM02G29590, OGLUM02G29620, OGLUM02G29720, OGLUM02G29770, OGLUM02G29810, OGLUM02G29920, OGLUM02G30000, OGLUM02G30010,
OGLUM02G30100, OGLUM02G30110, OGLUM02G30150, OGLUM02G30160, OGLUM02G30170, OGLUM02G30180, OGLUM02G30210, OGLUM02G30470, OGLUM02G30550, OGLUM02G30680, OGLUM02G30700, OGLUM02G30740, OGLUM02G30800, OGLUM02G30820, OGLUM02G30850, OGLUM02G30980, OGLUM02G31010, OGLUM02G31040, OGLUM02G31050, OGLUM02G31070, OGLUM02G31080, OGLUM02G31110, OGLUM02G31120, OGLUM02G31130, OGLUM02G31140,
OGLUM02G31150, OGLUM02G31220, OGLUM02G31250, OGLUM02G31270, OGLUM02G31280, OGLUM02G31330, OGLUM02G31470, OGLUM02G31650, OGLUM02G31680, OGLUM02G31710, OGLUM02G31820, OGLUM02G31830, OGLUM02G31880, OGLUM02G31890, OGLUM02G31930, OGLUM02G31950, OGLUM02G31960, OGLUM02G32100, OGLUM02G32240, OGLUM02G32320, OGLUM02G32330, OGLUM02G32350, OGLUM02G32380, OGLUM02G32410, OGLUM02G32440,
OGLUM02G32480, OGLUM02G32540, OGLUM02G32550, OGLUM02G32710, OGLUM02G32740, OGLUM02G32760, OGLUM02G32790, OGLUM02G33050, OGLUM02G33060, OGLUM02G33090, OGLUM02G33100, OGLUM02G33170, OGLUM02G33210, OGLUM02G33280, OGLUM02G33290, OGLUM02G33320, OGLUM02G33370, OGLUM02G33470, OGLUM02G33480, OGLUM02G33540, OGLUM02G33570, OGLUM02G33610, OGLUM02G33620, OGLUM02G33700, OGLUM02G33880,
OGLUM02G34030, OGLUM02G34220, OGLUM02G34240, OGLUM02G34260, OGLUM02G34300, OGLUM02G34360, OGLUM02G34450, OGLUM02G34580, OGLUM02G34670, OGLUM02G34690, OGLUM02G34700, OGLUM02G34710, OGLUM02G34770, OGLUM02G34790, OGLUM02G34830, OGLUM02G34930, OGLUM02G34990, OGLUM02G35000, OGLUM02G35020, OGLUM02G35130, OGLUM02G35170, OGLUM02G35190, OGLUM02G35310, OGLUM02G35320, OGLUM02G35360,
OGLUM02G35400, OGLUM02G35410, OGLUM02G35420, OGLUM02G35430, OGLUM02G35440, OGLUM02G35540, OGLUM02G35570, OGLUM02G35580, OGLUM02G35660, OGLUM02G35720, OGLUM02G35780, OGLUM02G35850, OGLUM02G35870, OGLUM02G35910, OGLUM02G35930, OGLUM02G35960, OGLUM02G36070, OGLUM02G36100, OGLUM02G36160, OGLUM02G36220, OGLUM02G36320, OGLUM02G36330, OGLUM02G36450, OGLUM02G36510, OGLUM02G36610,
OGLUM02G36620, OGLUM02G36700, OGLUM02G36710, OGLUM02G36750, OGLUM02G36770, OGLUM02G36820, OGLUM02G36870, OGLUM02G36890, OGLUM02G36900, OGLUM02G37020, OGLUM02G37030, OGLUM02G37080, OGLUM02G37100, OGLUM02G37130, OGLUM02G37200, OGLUM02G37220, OGLUM02G37270, OGLUM02G37290, OGLUM02G37330, OGLUM02G37400, OGLUM02G37470, OGLUM02G37640, OGLUM02G37650, OGLUM02G37730, OGLUM02G37750,
OGLUM02G37770, OGLUM02G37830, OGLUM02G37890, OGLUM02G37910, OGLUM02G37920, OGLUM02G37930, OGLUM02G37940, OGLUM02G37960, OGLUM02G37980, OGLUM02G38000, OGLUM02G38020, OGLUM02G38030, OGLUM02G38120, OGLUM02G38130, OGLUM02G38150, OGLUM02G38170, OGLUM02G38230, OGLUM02G38610, OGLUM02G38650, OGLUM02G38660, OGLUM02G38680, OGLUM02G38700, OGLUM02G38730, OGLUM02G38750, OGLUM02G38780,
OGLUM02G38800, OGLUM02G38870, OGLUM02G38900, OGLUM02G38970, OGLUM02G39020, OGLUM02G39050, OGLUM02G39110, OGLUM02G39120, OGLUM02G39160, OGLUM02G39170, OGLUM02G39180, OGLUM02G39190, OGLUM02G39220, OGLUM02G39230, OGLUM02G39280, OGLUM02G39290, OGLUM02G39300, OGLUM02G39340, OGLUM02G39350, OGLUM02G39360, OGLUM02G39430, OGLUM02G39440, OGLUM02G39470, OGLUM02G39540, OGLUM02G39560,
OGLUM02G39650, OGLUM02G39670, OGLUM02G39710, OGLUM03G00010, OGLUM03G00030, OGLUM03G00110, OGLUM03G00120, OGLUM03G00170, OGLUM03G00220, OGLUM03G00230, OGLUM03G00330, OGLUM03G00390, OGLUM03G00460, OGLUM03G00490, OGLUM03G00600, OGLUM03G00610, OGLUM03G00620, OGLUM03G00630, OGLUM03G00670, OGLUM03G00710, OGLUM03G00750, OGLUM03G00860, OGLUM03G00950, OGLUM03G01010, OGLUM03G01110,
OGLUM03G01210, OGLUM03G01260, OGLUM03G01280, OGLUM03G01320, OGLUM03G01500, OGLUM03G01510, OGLUM03G01540, OGLUM03G01600, OGLUM03G01630, OGLUM03G01690, OGLUM03G01790, OGLUM03G01800, OGLUM03G01810, OGLUM03G02150, OGLUM03G02310, OGLUM03G02320, OGLUM03G02550, OGLUM03G02640, OGLUM03G02730, OGLUM03G02790, OGLUM03G02800, OGLUM03G02850, OGLUM03G02860, OGLUM03G02960, OGLUM03G03180,
OGLUM03G03300, OGLUM03G03390, OGLUM03G03530, OGLUM03G03590, OGLUM03G03770, OGLUM03G03910, OGLUM03G03920, OGLUM03G03930, OGLUM03G04020, OGLUM03G04030, OGLUM03G04050, OGLUM03G04110, OGLUM03G04220, OGLUM03G04250, OGLUM03G04310, OGLUM03G04320, OGLUM03G04350, OGLUM03G04380, OGLUM03G04480, OGLUM03G04540, OGLUM03G04600, OGLUM03G04700, OGLUM03G04710, OGLUM03G04720, OGLUM03G04730,
OGLUM03G04740, OGLUM03G04760, OGLUM03G04770, OGLUM03G04780, OGLUM03G04800, OGLUM03G04810, OGLUM03G04890, OGLUM03G05140, OGLUM03G05180, OGLUM03G05200, OGLUM03G05210, OGLUM03G05250, OGLUM03G05410, OGLUM03G05440, OGLUM03G05460, OGLUM03G05530, OGLUM03G05550, OGLUM03G05560, OGLUM03G05600, OGLUM03G05870, OGLUM03G05880, OGLUM03G06040, OGLUM03G06110, OGLUM03G06210, OGLUM03G06250,
OGLUM03G06260, OGLUM03G06270, OGLUM03G06280, OGLUM03G06290, OGLUM03G06320, OGLUM03G06330, OGLUM03G06360, OGLUM03G06440, OGLUM03G06510, OGLUM03G06530, OGLUM03G06540, OGLUM03G06610, OGLUM03G06660, OGLUM03G06730, OGLUM03G06770, OGLUM03G06790, OGLUM03G06890, OGLUM03G07030, OGLUM03G07060, OGLUM03G07100, OGLUM03G07170, OGLUM03G07210, OGLUM03G07220, OGLUM03G07260, OGLUM03G07270,
OGLUM03G07290, OGLUM03G07340, OGLUM03G07350, OGLUM03G07400, OGLUM03G07470, OGLUM03G07490, OGLUM03G07540, OGLUM03G07580, OGLUM03G07610, OGLUM03G07630, OGLUM03G07690, OGLUM03G07720, OGLUM03G07780, OGLUM03G07790, OGLUM03G07900, OGLUM03G07970, OGLUM03G08000, OGLUM03G08050, OGLUM03G08150, OGLUM03G08200, OGLUM03G08210, OGLUM03G08230, OGLUM03G08310, OGLUM03G08390, OGLUM03G08420,
OGLUM03G08440, OGLUM03G08460, OGLUM03G08470, OGLUM03G08490, OGLUM03G08520, OGLUM03G08610, OGLUM03G08630, OGLUM03G08650, OGLUM03G08670, OGLUM03G08680, OGLUM03G08730, OGLUM03G08830, OGLUM03G08870, OGLUM03G08890, OGLUM03G08900, OGLUM03G08940, OGLUM03G08960, OGLUM03G09120, OGLUM03G09270, OGLUM03G09420, OGLUM03G09430, OGLUM03G09450, OGLUM03G09480, OGLUM03G09600, OGLUM03G09640,
OGLUM03G09660, OGLUM03G09730, OGLUM03G09840, OGLUM03G09920, OGLUM03G09960, OGLUM03G09980, OGLUM03G09990, OGLUM03G10060, OGLUM03G10120, OGLUM03G10240, OGLUM03G10260, OGLUM03G10270, OGLUM03G10280, OGLUM03G10290, OGLUM03G10320, OGLUM03G10380, OGLUM03G10410, OGLUM03G10450, OGLUM03G10550, OGLUM03G10560, OGLUM03G10770, OGLUM03G10780, OGLUM03G10870, OGLUM03G10880, OGLUM03G10970,
OGLUM03G11010, OGLUM03G11050, OGLUM03G11070, OGLUM03G11280, OGLUM03G11360, OGLUM03G11430, OGLUM03G11440, OGLUM03G11520, OGLUM03G11550, OGLUM03G11570, OGLUM03G11670, OGLUM03G11710, OGLUM03G11780, OGLUM03G11790, OGLUM03G11820, OGLUM03G11830, OGLUM03G11850, OGLUM03G11870, OGLUM03G11880, OGLUM03G11900, OGLUM03G11910, OGLUM03G11920, OGLUM03G11960, OGLUM03G12040, OGLUM03G12060,
OGLUM03G12080, OGLUM03G12090, OGLUM03G12170, OGLUM03G12220, OGLUM03G12240, OGLUM03G12360, OGLUM03G12370, OGLUM03G12550, OGLUM03G12620, OGLUM03G12730, OGLUM03G12740, OGLUM03G12750, OGLUM03G12820, OGLUM03G12880, OGLUM03G12980, OGLUM03G12990, OGLUM03G13000, OGLUM03G13020, OGLUM03G13080, OGLUM03G13090, OGLUM03G13110, OGLUM03G13140, OGLUM03G13210, OGLUM03G13320, OGLUM03G13350,
OGLUM03G13370, OGLUM03G13490, OGLUM03G13590, OGLUM03G13600, OGLUM03G13630, OGLUM03G13670, OGLUM03G13680, OGLUM03G13760, OGLUM03G13770, OGLUM03G13880, OGLUM03G13920, OGLUM03G14000, OGLUM03G14010, OGLUM03G14020, OGLUM03G14170, OGLUM03G14350, OGLUM03G14430, OGLUM03G14470, OGLUM03G14480, OGLUM03G14510, OGLUM03G14520, OGLUM03G14540, OGLUM03G14550, OGLUM03G14560, OGLUM03G14680,
OGLUM03G14690, OGLUM03G14730, OGLUM03G14770, OGLUM03G14870, OGLUM03G14930, OGLUM03G14970, OGLUM03G15120, OGLUM03G15130, OGLUM03G15140, OGLUM03G15220, OGLUM03G15230, OGLUM03G15310, OGLUM03G15320, OGLUM03G15340, OGLUM03G15400, OGLUM03G15470, OGLUM03G15560, OGLUM03G15580, OGLUM03G15600, OGLUM03G15620, OGLUM03G15650, OGLUM03G15730, OGLUM03G15760, OGLUM03G15850, OGLUM03G15880,
OGLUM03G15960, OGLUM03G15980, OGLUM03G16110, OGLUM03G16140, OGLUM03G16220, OGLUM03G16240, OGLUM03G16440, OGLUM03G16480, OGLUM03G16530, OGLUM03G16600, OGLUM03G16620, OGLUM03G16640, OGLUM03G16650, OGLUM03G16670, OGLUM03G16810, OGLUM03G16820, OGLUM03G16850, OGLUM03G16890, OGLUM03G17020, OGLUM03G17060, OGLUM03G17090, OGLUM03G17130, OGLUM03G17140, OGLUM03G17190, OGLUM03G17210,
OGLUM03G17230, OGLUM03G17240, OGLUM03G17320, OGLUM03G17330, OGLUM03G17380, OGLUM03G17400, OGLUM03G17410, OGLUM03G17440, OGLUM03G17470, OGLUM03G17580, OGLUM03G17610, OGLUM03G17620, OGLUM03G17640, OGLUM03G17650, OGLUM03G17670, OGLUM03G17710, OGLUM03G17910, OGLUM03G17920, OGLUM03G17940, OGLUM03G17980, OGLUM03G17990, OGLUM03G18000, OGLUM03G18010, OGLUM03G18020, OGLUM03G18090,
OGLUM03G18150, OGLUM03G18260, OGLUM03G18320, OGLUM03G18390, OGLUM03G18400, OGLUM03G18420, OGLUM03G18490, OGLUM03G18510, OGLUM03G18570, OGLUM03G18600, OGLUM03G18620, OGLUM03G18670, OGLUM03G18710, OGLUM03G18730, OGLUM03G18840, OGLUM03G18850, OGLUM03G18890, OGLUM03G18950, OGLUM03G19080, OGLUM03G19260, OGLUM03G19360, OGLUM03G19410, OGLUM03G19440, OGLUM03G19540, OGLUM03G19710,
OGLUM03G19750, OGLUM03G19820, OGLUM03G19850, OGLUM03G19900, OGLUM03G19910, OGLUM03G19930, OGLUM03G19970, OGLUM03G19980, OGLUM03G20160, OGLUM03G20170, OGLUM03G20350, OGLUM03G20380, OGLUM03G20390, OGLUM03G20410, OGLUM03G20620, OGLUM03G20630, OGLUM03G20650, OGLUM03G20700, OGLUM03G20720, OGLUM03G20780, OGLUM03G20900, OGLUM03G20970, OGLUM03G21010, OGLUM03G21020, OGLUM03G21040,
OGLUM03G21080, OGLUM03G21090, OGLUM03G21110, OGLUM03G21130, OGLUM03G21230, OGLUM03G21250, OGLUM03G21270, OGLUM03G21310, OGLUM03G21360, OGLUM03G21410, OGLUM03G21460, OGLUM03G21490, OGLUM03G21520, OGLUM03G21530, OGLUM03G21550, OGLUM03G21840, OGLUM03G21860, OGLUM03G21890, OGLUM03G21900, OGLUM03G22020, OGLUM03G22040, OGLUM03G22090, OGLUM03G22100, OGLUM03G22180, OGLUM03G22200,
OGLUM03G22220, OGLUM03G22280, OGLUM03G22310, OGLUM03G22320, OGLUM03G22370, OGLUM03G22430, OGLUM03G22550, OGLUM03G22600, OGLUM03G22630, OGLUM03G22680, OGLUM03G22730, OGLUM03G22800, OGLUM03G22850, OGLUM03G22960, OGLUM03G23000, OGLUM03G23020, OGLUM03G23070, OGLUM03G23100, OGLUM03G23190, OGLUM03G23260, OGLUM03G23320, OGLUM03G23390, OGLUM03G23430, OGLUM03G23520, OGLUM03G23530,
OGLUM03G23550, OGLUM03G23570, OGLUM03G23650, OGLUM03G23710, OGLUM03G23720, OGLUM03G23800, OGLUM03G23840, OGLUM03G23880, OGLUM03G23910, OGLUM03G23920, OGLUM03G23980, OGLUM03G24020, OGLUM03G24050, OGLUM03G24090, OGLUM03G24100, OGLUM03G24200, OGLUM03G24210, OGLUM03G24260, OGLUM03G24300, OGLUM03G24600, OGLUM03G24630, OGLUM03G24650, OGLUM03G24800, OGLUM03G24820, OGLUM03G24860,
OGLUM03G24870, OGLUM03G24890, OGLUM03G24970, OGLUM03G25010, OGLUM03G25100, OGLUM03G25180, OGLUM03G25190, OGLUM03G25220, OGLUM03G25240, OGLUM03G25340, OGLUM03G25370, OGLUM03G25390, OGLUM03G25520, OGLUM03G25600, OGLUM03G25670, OGLUM03G25680, OGLUM03G25690, OGLUM03G25720, OGLUM03G25780, OGLUM03G25790, OGLUM03G25840, OGLUM03G25870, OGLUM03G25900, OGLUM03G25910, OGLUM03G25930,
OGLUM03G26030, OGLUM03G26100, OGLUM03G26170, OGLUM03G26250, OGLUM03G26280, OGLUM03G26300, OGLUM03G26340, OGLUM03G26390, OGLUM03G26420, OGLUM03G26470, OGLUM03G26500, OGLUM03G26560, OGLUM03G26570, OGLUM03G26580, OGLUM03G26630, OGLUM03G26640, OGLUM03G26650, OGLUM03G26730, OGLUM03G26750, OGLUM03G26780, OGLUM03G26800, OGLUM03G26820, OGLUM03G26950, OGLUM03G26980, OGLUM03G27030,
OGLUM03G27040, OGLUM03G27140, OGLUM03G27150, OGLUM03G27160, OGLUM03G27350, OGLUM03G27360, OGLUM03G27400, OGLUM03G27440, OGLUM03G27630, OGLUM03G27670, OGLUM03G27730, OGLUM03G27750, OGLUM03G27760, OGLUM03G27770, OGLUM03G27820, OGLUM03G27850, OGLUM03G27860, OGLUM03G27880, OGLUM03G27920, OGLUM03G27930, OGLUM03G27950, OGLUM03G28020, OGLUM03G28050, OGLUM03G28060, OGLUM03G28070,
OGLUM03G28090, OGLUM03G28100, OGLUM03G28120, OGLUM03G28130, OGLUM03G28140, OGLUM03G28220, OGLUM03G28230, OGLUM03G28240, OGLUM03G28270, OGLUM03G28300, OGLUM03G28340, OGLUM03G28350, OGLUM03G28370, OGLUM03G28420, OGLUM03G28450, OGLUM03G28490, OGLUM03G28500, OGLUM03G28560, OGLUM03G28610, OGLUM03G28630, OGLUM03G28690, OGLUM03G28720, OGLUM03G28730, OGLUM03G28760, OGLUM03G28820,
OGLUM03G28890, OGLUM03G28950, OGLUM03G29000, OGLUM03G29190, OGLUM03G29200, OGLUM03G29210, OGLUM03G29230, OGLUM03G29320, OGLUM03G29340, OGLUM03G29350, OGLUM03G29360, OGLUM03G29380, OGLUM03G29390, OGLUM03G29400, OGLUM03G29410, OGLUM03G29430, OGLUM03G29470, OGLUM03G29540, OGLUM03G29550, OGLUM03G29560, OGLUM03G29570, OGLUM03G29650, OGLUM03G29830, OGLUM03G29910, OGLUM03G29940,
OGLUM03G29960, OGLUM03G30040, OGLUM03G30070, OGLUM03G30170, OGLUM03G30180, OGLUM03G30210, OGLUM03G30220, OGLUM03G30360, OGLUM03G30380, OGLUM03G30440, OGLUM03G30480, OGLUM03G30590, OGLUM03G30670, OGLUM03G30680, OGLUM03G30690, OGLUM03G30800, OGLUM03G30850, OGLUM03G30960, OGLUM03G31050, OGLUM03G31180, OGLUM03G31190, OGLUM03G31200, OGLUM03G31230, OGLUM03G31240, OGLUM03G31270,
OGLUM03G31310, OGLUM03G31410, OGLUM03G31420, OGLUM03G31450, OGLUM03G31470, OGLUM03G31490, OGLUM03G31510, OGLUM03G31520, OGLUM03G31540, OGLUM03G31550, OGLUM03G31560, OGLUM03G31570, OGLUM03G31590, OGLUM03G31620, OGLUM03G31700, OGLUM03G31830, OGLUM03G31870, OGLUM03G31900, OGLUM03G31920, OGLUM03G31930, OGLUM03G31980, OGLUM03G32100, OGLUM03G32120, OGLUM03G32130, OGLUM03G32240,
OGLUM03G32300, OGLUM03G32330, OGLUM03G32370, OGLUM03G32440, OGLUM03G32460, OGLUM03G32500, OGLUM03G32550, OGLUM03G32560, OGLUM03G32690, OGLUM03G32700, OGLUM03G32710, OGLUM03G32720, OGLUM03G32770, OGLUM03G32800, OGLUM03G32860, OGLUM03G32910, OGLUM03G32970, OGLUM03G32980, OGLUM03G33000, OGLUM03G33190, OGLUM03G33240, OGLUM03G33250, OGLUM03G33280, OGLUM03G33320, OGLUM03G33370,
OGLUM03G33460, OGLUM03G33490, OGLUM03G33710, OGLUM03G33760, OGLUM03G33790, OGLUM03G33870, OGLUM03G33920, OGLUM03G33980, OGLUM03G34010, OGLUM03G34020, OGLUM03G34030, OGLUM03G34040, OGLUM03G34090, OGLUM03G34160, OGLUM03G34290, OGLUM03G34330, OGLUM03G34340, OGLUM03G34350, OGLUM03G34430, OGLUM03G34460, OGLUM03G34540, OGLUM03G34550, OGLUM03G34570, OGLUM03G34740, OGLUM03G34880,
OGLUM03G34890, OGLUM03G34920, OGLUM03G35070, OGLUM03G35080, OGLUM03G35130, OGLUM03G35170, OGLUM03G35180, OGLUM03G35260, OGLUM03G35280, OGLUM03G35310, OGLUM03G35490, OGLUM03G35520, OGLUM03G35570, OGLUM03G35580, OGLUM03G35590, OGLUM03G35640, OGLUM03G35650, OGLUM03G35800, OGLUM03G35930, OGLUM03G35950, OGLUM03G36130, OGLUM03G36150, OGLUM03G36200, OGLUM03G36220, OGLUM03G36300,
OGLUM03G36320, OGLUM03G36440, OGLUM03G36460, OGLUM03G36470, OGLUM03G36480, OGLUM03G36560, OGLUM03G36570, OGLUM03G36720, OGLUM03G36760, OGLUM03G36870, OGLUM03G36940, OGLUM03G36950, OGLUM03G37020, OGLUM03G37030, OGLUM03G37090, OGLUM03G37100, OGLUM03G37120, OGLUM03G37140, OGLUM03G37170, OGLUM03G37280, OGLUM03G37300, OGLUM03G37310, OGLUM03G37320, OGLUM03G37390, OGLUM03G37420,
OGLUM03G37430, OGLUM03G37440, OGLUM03G37460, OGLUM03G37520, OGLUM03G37530, OGLUM03G37580, OGLUM03G37590, OGLUM03G37610, OGLUM03G37640, OGLUM03G37700, OGLUM03G37720, OGLUM03G37760, OGLUM03G37770, OGLUM03G37790, OGLUM03G37880, OGLUM03G37910, OGLUM03G37970, OGLUM03G38110, OGLUM03G38130, OGLUM03G38190, OGLUM03G38240, OGLUM03G38250, OGLUM03G38270, OGLUM03G38290, OGLUM03G38300,
OGLUM03G38340, OGLUM03G38350, OGLUM03G38460, OGLUM03G38540, OGLUM03G38550, OGLUM03G38560, OGLUM03G38570, OGLUM03G38660, OGLUM03G38700, OGLUM03G38750, OGLUM03G38900, OGLUM03G38960, OGLUM03G38990, OGLUM03G39000, OGLUM03G39050, OGLUM03G39130, OGLUM03G39160, OGLUM03G39180, OGLUM03G39190, OGLUM03G39210, OGLUM03G39240, OGLUM03G39250, OGLUM03G39330, OGLUM03G39380, OGLUM03G39430,
OGLUM03G39440, OGLUM03G39470, OGLUM03G39480, OGLUM03G39500, OGLUM03G39560, OGLUM03G39580, OGLUM03G39680, OGLUM03G39690, OGLUM03G39800, OGLUM03G39900, OGLUM03G40010, OGLUM03G40050, OGLUM03G40080, OGLUM03G40090, OGLUM03G40110, OGLUM03G40130, OGLUM03G40200, OGLUM03G40230, OGLUM03G40240, OGLUM03G40270, OGLUM03G40310, OGLUM03G40380, OGLUM03G40400, OGLUM03G40420, OGLUM03G40510,
OGLUM03G40570, OGLUM03G40640, OGLUM03G40650, OGLUM03G40680, OGLUM03G40720, OGLUM03G40870, OGLUM03G40890, OGLUM03G40960, OGLUM03G40980, OGLUM03G41030, OGLUM03G41100, OGLUM03G41110, OGLUM03G41120, OGLUM03G41140, OGLUM03G41150, OGLUM03G41160, OGLUM03G41200, OGLUM03G41210, OGLUM03G41220, OGLUM03G41320, OGLUM03G41380, OGLUM03G41410, OGLUM03G41420, OGLUM03G41430, OGLUM03G41450,
OGLUM03G41480, OGLUM03G41500, OGLUM03G41540, OGLUM03G41550, OGLUM03G41590, OGLUM03G41620, OGLUM03G41640, OGLUM03G41670, OGLUM03G41690, OGLUM03G41700, OGLUM03G41710, OGLUM03G41740, OGLUM03G41750, OGLUM03G41770, OGLUM04G00050, OGLUM04G00060, OGLUM04G00080, OGLUM04G00090, OGLUM04G00180, OGLUM04G00260, OGLUM04G00270, OGLUM04G00280, OGLUM04G00300, OGLUM04G00330, OGLUM04G00380,
OGLUM04G00400, OGLUM04G00550, OGLUM04G00570, OGLUM04G00590, OGLUM04G00610, OGLUM04G00740, OGLUM04G00820, OGLUM04G00870, OGLUM04G00880, OGLUM04G01030, OGLUM04G01060, OGLUM04G01200, OGLUM04G01210, OGLUM04G01280, OGLUM04G01300, OGLUM04G01320, OGLUM04G01380, OGLUM04G01630, OGLUM04G01750, OGLUM04G01790, OGLUM04G01850, OGLUM04G01870, OGLUM04G01880, OGLUM04G01970, OGLUM04G01990,
OGLUM04G02080, OGLUM04G02090, OGLUM04G02110, OGLUM04G02190, OGLUM04G02200, OGLUM04G02210, OGLUM04G02260, OGLUM04G02440, OGLUM04G02520, OGLUM04G02590, OGLUM04G02600, OGLUM04G02610, OGLUM04G02670, OGLUM04G02690, OGLUM04G02740, OGLUM04G02810, OGLUM04G02880, OGLUM04G02910, OGLUM04G02970, OGLUM04G02990, OGLUM04G03010, OGLUM04G03020, OGLUM04G03030, OGLUM04G03070, OGLUM04G03150,
OGLUM04G03180, OGLUM04G03210, OGLUM04G03260, OGLUM04G03350, OGLUM04G03360, OGLUM04G03380, OGLUM04G03460, OGLUM04G03490, OGLUM04G03670, OGLUM04G03880, OGLUM04G03940, OGLUM04G03980, OGLUM04G04020, OGLUM04G04030, OGLUM04G04070, OGLUM04G04100, OGLUM04G04210, OGLUM04G04220, OGLUM04G04250, OGLUM04G04270, OGLUM04G04280, OGLUM04G04430, OGLUM04G04470, OGLUM04G04480, OGLUM04G04500,
OGLUM04G04510, OGLUM04G04580, OGLUM04G04750, OGLUM04G04780, OGLUM04G04820, OGLUM04G04910, OGLUM04G04980, OGLUM04G04990, OGLUM04G05010, OGLUM04G05040, OGLUM04G05060, OGLUM04G05090, OGLUM04G05130, OGLUM04G05170, OGLUM04G05200, OGLUM04G05210, OGLUM04G05220, OGLUM04G05230, OGLUM04G05240, OGLUM04G05260, OGLUM04G05380, OGLUM04G05590, OGLUM04G05620, OGLUM04G05730, OGLUM04G05750,
OGLUM04G05780, OGLUM04G05840, OGLUM04G05960, OGLUM04G05970, OGLUM04G05980, OGLUM04G05990, OGLUM04G06060, OGLUM04G06080, OGLUM04G06090, OGLUM04G06260, OGLUM04G06300, OGLUM04G06310, OGLUM04G06340, OGLUM04G06350, OGLUM04G06370, OGLUM04G06390, OGLUM04G06430, OGLUM04G06450, OGLUM04G06500, OGLUM04G06580, OGLUM04G06600, OGLUM04G06610, OGLUM04G06720, OGLUM04G06750, OGLUM04G06760,
OGLUM04G06790, OGLUM04G06880, OGLUM04G06890, OGLUM04G06990, OGLUM04G07000, OGLUM04G07080, OGLUM04G07140, OGLUM04G07210, OGLUM04G07260, OGLUM04G07290, OGLUM04G07300, OGLUM04G07310, OGLUM04G07320, OGLUM04G07350, OGLUM04G07390, OGLUM04G07470, OGLUM04G07480, OGLUM04G07690, OGLUM04G07710, OGLUM04G07800, OGLUM04G07810, OGLUM04G07900, OGLUM04G07960, OGLUM04G08010, OGLUM04G08030,
OGLUM04G08110, OGLUM04G08210, OGLUM04G08230, OGLUM04G08240, OGLUM04G08280, OGLUM04G08300, OGLUM04G08310, OGLUM04G08450, OGLUM04G08470, OGLUM04G08500, OGLUM04G08650, OGLUM04G08690, OGLUM04G08710, OGLUM04G08730, OGLUM04G08750, OGLUM04G08770, OGLUM04G08810, OGLUM04G08830, OGLUM04G08990, OGLUM04G09080, OGLUM04G09110, OGLUM04G09120, OGLUM04G09140, OGLUM04G09210, OGLUM04G09240,
OGLUM04G09320, OGLUM04G09330, OGLUM04G09390, OGLUM04G09590, OGLUM04G09610, OGLUM04G09630, OGLUM04G09750, OGLUM04G09780, OGLUM04G09870, OGLUM04G09950, OGLUM04G09960, OGLUM04G09980, OGLUM04G10090, OGLUM04G10160, OGLUM04G10210, OGLUM04G10250, OGLUM04G10270, OGLUM04G10320, OGLUM04G10370, OGLUM04G10380, OGLUM04G10450, OGLUM04G10490, OGLUM04G10500, OGLUM04G10510, OGLUM04G10620,
OGLUM04G10660, OGLUM04G10680, OGLUM04G10700, OGLUM04G10720, OGLUM04G10750, OGLUM04G10850, OGLUM04G10880, OGLUM04G10930, OGLUM04G10980, OGLUM04G11020, OGLUM04G11140, OGLUM04G11260, OGLUM04G11300, OGLUM04G11390, OGLUM04G11400, OGLUM04G11410, OGLUM04G11460, OGLUM04G11520, OGLUM04G11530, OGLUM04G11570, OGLUM04G11590, OGLUM04G11700, OGLUM04G11790, OGLUM04G11840, OGLUM04G12060,
OGLUM04G12090, OGLUM04G12100, OGLUM04G12200, OGLUM04G12330, OGLUM04G12340, OGLUM04G12410, OGLUM04G12460, OGLUM04G12500, OGLUM04G12550, OGLUM04G12560, OGLUM04G12590, OGLUM04G12620, OGLUM04G12630, OGLUM04G12680, OGLUM04G12690, OGLUM04G12700, OGLUM04G12740, OGLUM04G12970, OGLUM04G13160, OGLUM04G13170, OGLUM04G13180, OGLUM04G13220, OGLUM04G13240, OGLUM04G13270, OGLUM04G13340,
OGLUM04G13360, OGLUM04G13410, OGLUM04G13420, OGLUM04G13440, OGLUM04G13460, OGLUM04G13500, OGLUM04G13550, OGLUM04G13840, OGLUM04G13880, OGLUM04G13910, OGLUM04G13930, OGLUM04G13940, OGLUM04G13950, OGLUM04G13980, OGLUM04G14200, OGLUM04G14380, OGLUM04G14490, OGLUM04G14570, OGLUM04G14580, OGLUM04G14590, OGLUM04G14600, OGLUM04G14680, OGLUM04G14730, OGLUM04G14770, OGLUM04G14880,
OGLUM04G14910, OGLUM04G14970, OGLUM04G15060, OGLUM04G15130, OGLUM04G15190, OGLUM04G15240, OGLUM04G15250, OGLUM04G15300, OGLUM04G15310, OGLUM04G15330, OGLUM04G15410, OGLUM04G15460, OGLUM04G15470, OGLUM04G15480, OGLUM04G15620, OGLUM04G15670, OGLUM04G15730, OGLUM04G15740, OGLUM04G15810, OGLUM04G15860, OGLUM04G15870, OGLUM04G15880, OGLUM04G15900, OGLUM04G15920, OGLUM04G16010,
OGLUM04G16130, OGLUM04G16150, OGLUM04G16320, OGLUM04G16370, OGLUM04G16380, OGLUM04G16540, OGLUM04G16550, OGLUM04G16600, OGLUM04G16610, OGLUM04G16670, OGLUM04G16710, OGLUM04G16720, OGLUM04G16830, OGLUM04G16870, OGLUM04G16880, OGLUM04G16950, OGLUM04G16960, OGLUM04G17000, OGLUM04G17160, OGLUM04G17250, OGLUM04G17330, OGLUM04G17340, OGLUM04G17350, OGLUM04G17400, OGLUM04G17420,
OGLUM04G17460, OGLUM04G17480, OGLUM04G17560, OGLUM04G17580, OGLUM04G17610, OGLUM04G17700, OGLUM04G17760, OGLUM04G17840, OGLUM04G18030, OGLUM04G18130, OGLUM04G18210, OGLUM04G18290, OGLUM04G18350, OGLUM04G18390, OGLUM04G18440, OGLUM04G18490, OGLUM04G18530, OGLUM04G18550, OGLUM04G18560, OGLUM04G18570, OGLUM04G18580, OGLUM04G18690, OGLUM04G18890, OGLUM04G19120, OGLUM04G19150,
OGLUM04G19340, OGLUM04G19380, OGLUM04G19410, OGLUM04G19470, OGLUM04G19490, OGLUM04G19740, OGLUM04G19780, OGLUM04G19790, OGLUM04G19800, OGLUM04G19820, OGLUM04G19870, OGLUM04G19890, OGLUM04G20020, OGLUM04G20210, OGLUM04G20270, OGLUM04G20300, OGLUM04G20310, OGLUM04G20320, OGLUM04G20470, OGLUM04G20480, OGLUM04G20570, OGLUM04G20640, OGLUM04G20730, OGLUM04G20760, OGLUM04G20830,
OGLUM04G20880, OGLUM04G20960, OGLUM04G21070, OGLUM04G21110, OGLUM04G21130, OGLUM04G21160, OGLUM04G21220, OGLUM04G21270, OGLUM04G21380, OGLUM04G21550, OGLUM04G21600, OGLUM04G21610, OGLUM04G21650, OGLUM04G21670, OGLUM04G21720, OGLUM04G21730, OGLUM04G21740, OGLUM04G21770, OGLUM04G21780, OGLUM04G21890, OGLUM04G21900, OGLUM04G21950, OGLUM04G21960, OGLUM04G22020, OGLUM04G22040,
OGLUM04G22050, OGLUM04G22080, OGLUM04G22100, OGLUM04G22190, OGLUM04G22230, OGLUM04G22340, OGLUM04G22430, OGLUM04G22450, OGLUM04G22600, OGLUM04G22650, OGLUM04G22710, OGLUM04G22780, OGLUM04G22790, OGLUM04G22860, OGLUM04G22890, OGLUM04G22920, OGLUM04G22940, OGLUM04G22970, OGLUM04G22980, OGLUM04G23080, OGLUM04G23170, OGLUM04G23320, OGLUM04G23380, OGLUM04G23410, OGLUM04G23460,
OGLUM04G23510, OGLUM04G23530, OGLUM04G23650, OGLUM04G23740, OGLUM04G23750, OGLUM04G23770, OGLUM04G23800, OGLUM04G23890, OGLUM04G23950, OGLUM04G23970, OGLUM04G24010, OGLUM04G24020, OGLUM04G24120, OGLUM04G24200, OGLUM04G24260, OGLUM04G24310, OGLUM04G24330, OGLUM04G24360, OGLUM04G24380, OGLUM04G24440, OGLUM04G24480, OGLUM04G24500, OGLUM04G24510, OGLUM04G24690, OGLUM04G24740,
OGLUM04G24780, OGLUM04G24980, OGLUM04G24990, OGLUM04G25040, OGLUM04G25090, OGLUM04G25130, OGLUM04G25180, OGLUM04G25190, OGLUM04G25210, OGLUM04G25240, OGLUM04G25260, OGLUM04G25280, OGLUM04G25290, OGLUM04G25300, OGLUM04G25320, OGLUM04G25330, OGLUM04G25460, OGLUM04G25500, OGLUM04G25510, OGLUM04G25530, OGLUM04G25570, OGLUM04G25580, OGLUM04G25620, OGLUM04G25700, OGLUM04G25710,
OGLUM04G25750, OGLUM04G25800, OGLUM04G25840, OGLUM04G25920, OGLUM04G26010, OGLUM04G26180, OGLUM04G26220, OGLUM04G26270, OGLUM04G26390, OGLUM04G26590, OGLUM04G26670, OGLUM04G26730, OGLUM04G26750, OGLUM04G26810, OGLUM04G26870, OGLUM04G26880, OGLUM04G26950, OGLUM04G26970, OGLUM04G27130, OGLUM04G27180, OGLUM04G27210, OGLUM04G27240, OGLUM04G27280, OGLUM04G27350, OGLUM04G27360,
OGLUM04G27370, OGLUM04G27550, OGLUM04G27700, OGLUM04G27730, OGLUM04G27780, OGLUM04G27810, OGLUM04G27830, OGLUM04G27950, OGLUM04G27960, OGLUM04G27990, OGLUM04G28040, OGLUM04G28140, OGLUM04G28150, OGLUM04G28180, OGLUM04G28230, OGLUM04G28280, OGLUM04G28310, OGLUM04G28380, OGLUM04G28420, OGLUM04G28480, OGLUM04G28540, OGLUM04G28550, OGLUM04G28650, OGLUM04G28660, OGLUM04G28730,
OGLUM04G28740, OGLUM04G28800, OGLUM04G28850, OGLUM04G28860, OGLUM04G29040, OGLUM04G29050, OGLUM04G29070, OGLUM04G29090, OGLUM04G29130, OGLUM04G29200, OGLUM04G29230, OGLUM04G29280, OGLUM04G29330, OGLUM04G29410, OGLUM04G29460, OGLUM04G29480, OGLUM04G29560, OGLUM04G29600, OGLUM04G29730, OGLUM04G29770, OGLUM04G29780, OGLUM04G29820, OGLUM04G29890, OGLUM04G29920, OGLUM04G29950,
OGLUM04G30010, OGLUM04G30020, OGLUM04G30040, OGLUM04G30050, OGLUM04G30090, OGLUM04G30120, OGLUM04G30130, OGLUM04G30150, OGLUM04G30220, OGLUM04G30310, OGLUM04G30320, OGLUM04G30330, OGLUM04G30350, OGLUM04G30450, OGLUM04G30470, OGLUM04G30510, OGLUM04G30520, OGLUM04G30550, OGLUM04G30570, OGLUM04G30580, OGLUM04G30590, OGLUM04G30600, OGLUM04G30630, OGLUM04G30640, OGLUM04G30650,
OGLUM04G30730, OGLUM04G30740, OGLUM04G30760, OGLUM04G30840, OGLUM04G30850, OGLUM04G30870, OGLUM04G30880, OGLUM04G30890, OGLUM04G30900, OGLUM04G30910, OGLUM04G30920, OGLUM05G00010, OGLUM05G00030, OGLUM05G00050, OGLUM05G00090, OGLUM05G00140, OGLUM05G00190, OGLUM05G00200, OGLUM05G00210, OGLUM05G00220, OGLUM05G00240, OGLUM05G00250, OGLUM05G00270, OGLUM05G00280, OGLUM05G00310,
OGLUM05G00340, OGLUM05G00460, OGLUM05G00490, OGLUM05G00640, OGLUM05G00670, OGLUM05G00820, OGLUM05G00830, OGLUM05G00860, OGLUM05G00880, OGLUM05G00890, OGLUM05G00910, OGLUM05G00930, OGLUM05G00940, OGLUM05G00990, OGLUM05G01040, OGLUM05G01070, OGLUM05G01080, OGLUM05G01150, OGLUM05G01190, OGLUM05G01210, OGLUM05G01270, OGLUM05G01280, OGLUM05G01380, OGLUM05G01410, OGLUM05G01480,
OGLUM05G01500, OGLUM05G01540, OGLUM05G01580, OGLUM05G01620, OGLUM05G01690, OGLUM05G01700, OGLUM05G01710, OGLUM05G01980, OGLUM05G02010, OGLUM05G02030, OGLUM05G02060, OGLUM05G02080, OGLUM05G02140, OGLUM05G02160, OGLUM05G02170, OGLUM05G02220, OGLUM05G02280, OGLUM05G02300, OGLUM05G02540, OGLUM05G02570, OGLUM05G02600, OGLUM05G02660, OGLUM05G02670, OGLUM05G02680, OGLUM05G02720,
OGLUM05G02800, OGLUM05G02890, OGLUM05G03000, OGLUM05G03020, OGLUM05G03030, OGLUM05G03070, OGLUM05G03110, OGLUM05G03140, OGLUM05G03160, OGLUM05G03180, OGLUM05G03220, OGLUM05G03260, OGLUM05G03290, OGLUM05G03300, OGLUM05G03380, OGLUM05G03410, OGLUM05G03470, OGLUM05G03480, OGLUM05G03560, OGLUM05G03680, OGLUM05G03770, OGLUM05G03780, OGLUM05G03790, OGLUM05G03800, OGLUM05G03840,
OGLUM05G03850, OGLUM05G03860, OGLUM05G04010, OGLUM05G04020, OGLUM05G04040, OGLUM05G04060, OGLUM05G04150, OGLUM05G04170, OGLUM05G04180, OGLUM05G04190, OGLUM05G04430, OGLUM05G04440, OGLUM05G04450, OGLUM05G04460, OGLUM05G04510, OGLUM05G04540, OGLUM05G04580, OGLUM05G04620, OGLUM05G04630, OGLUM05G04670, OGLUM05G04690, OGLUM05G04700, OGLUM05G04720, OGLUM05G04760, OGLUM05G04770
